Organism: Caballeronia temeraria. Proteins placed by automatic annotation (unreviewed entries).

Member: chorismate lyase (EC 4.1.3.40). Genes: ubiC (AWB76_00326, A0A157Z8E8)
  chorismate = 4-hydroxybenzoate + pyruvate [RHEA:16505]
Member: 4-hydroxybenzoate polyprenyltransferase (EC 2.5.1.39). Genes: ubiA (AWB76_03652, A0A158B5M2)
  all-trans-octaprenyl diphosphate + 4-hydroxybenzoate = 4-hydroxy-3-(all-trans-octaprenyl)benzoate + diphosphate [RHEA:27782]
Member: 2-methoxy-6-polyprenyl-1,4-benzoquinol methylase (EC 2.1.1.201); demethylmenaquinone methyltransferase (EC 2.1.1.163). Genes: ubiE (AWB76_01006, A0A157ZNH2)
  a 2-methoxy-6-(all-trans-polyprenyl)benzene-1,4-diol + S-adenosyl-L-methionine = a 5-methoxy-2-methyl-3-(all-trans-polyprenyl)benzene-1,4-diol + S-adenosyl-L-homocysteine + H(+) [RHEA:28286]
  a 2-demethylmenaquinol + S-adenosyl-L-methionine = a menaquinol + S-adenosyl-L-homocysteine + H(+) [RHEA:42640]
Member: 4-hydroxy-3-polyprenylbenzoate decarboxylase (EC 4.1.1.98). Genes: ubiD (AWB76_00237, A0A157Z690)
  a 4-hydroxy-3-(all-trans-polyprenyl)benzoate + H(+) = a 2-(all-trans-polyprenyl)phenol + CO2 [RHEA:41680]
Member: 3-demethylubiquinol 3-O-methyltransferase (EC 2.1.1.64); 2-polyprenyl-6-hydroxyphenol methylase (EC 2.1.1.222). Genes: ubiG (AWB76_04309, A0A158BJ60)
  a 3-demethylubiquinol + S-adenosyl-L-methionine = a ubiquinol + S-adenosyl-L-homocysteine + H(+) [RHEA:44380]
  a 3-(all-trans-polyprenyl)benzene-1,2-diol + S-adenosyl-L-methionine = a 2-methoxy-6-(all-trans-polyprenyl)phenol + S-adenosyl-L-homocysteine + H(+) [RHEA:31411]
Member: 3-demethoxyubiquinol 3-hydroxylase (EC 1.14.99.60). Genes: coq7 (AWB76_06957, A0A158DJ12)
  a 5-methoxy-2-methyl-3-(all-trans-polyprenyl)benzene-1,4-diol + AH2 + O2 = a 3-demethylubiquinol + A + H2O [RHEA:50908]
Other members. Genes: AWB76_00760 (A0A157ZJE3), ubiK (AWB76_00848, A0A157ZKZ8), ubiB (AWB76_01009, A0A157ZND3), ubiJ (AWB76_01008, A0A157ZND8), AWB76_03679 (A0A158B5N7), AWB76_07082 (A0A158DK55)

Pathway: ubiquinone biosynthesis (cofactor biosynthesis) in Caballeronia temeraria.
